Glyoxylate cycle in Brevundimonas vancanneytii

Class: Carbohydrate metabolism. Proteins placed by automatic annotation (unreviewed entries).

Sub-pathway: (S)-malate from isocitrate
Step 2 of 2: malate synthase (EC 2.3.3.9). Genes: glcB (NCTC9239_00918, A0A4P1JY28)
  glyoxylate + acetyl-CoA + H2O = (S)-malate + CoA + H(+) [RHEA:18181]
